Organism: Microbacterium trichothecenolyticum. Proteins placed by automatic annotation (unreviewed entries).

Other members. Genes: efp (RS82_03887, A0A0M2GZV2)

Pathway: polypeptide chain elongation (protein biosynthesis) in Microbacterium trichothecenolyticum.
